# Folate biosynthesis - Caulobacter flavus
KEGG pathway cfh00790
Organism: Caulobacter flavus (Prokaryotes > Bacteria > Alphaproteobacteria > Caulobacter)
Derived from the reference map by orthology, which does not show that the pathway is active here.
Class: Metabolism > Metabolism of cofactors and vitamins

## Tetrahydrofolate biosynthesis, GTP => THF (module M00126, complete in this genome)
1) GTP => Formamidopyrimidine nucleoside triphosphate. GTP + H2O <=> Formamidopyrimidine nucleoside triphosphate (R00428, EC 3.5.4.16). Catalysed by GTP cyclohydrolase IA: folE (C1707_04600).
2) Formamidopyrimidine nucleoside triphosphate => 2,5-Diaminopyrimidine nucleoside triphosphate. Formamidopyrimidine nucleoside triphosphate + H2O <=> 2,5-Diaminopyrimidine nucleoside triphosphate + Formate (R05046, EC 3.5.4.16). Catalysed by GTP cyclohydrolase IA: folE.
3) 2,5-Diaminopyrimidine nucleoside triphosphate <=> 2,5-Diamino-6-(5'-triphosphoryl-3',4'-trihydroxy-2'-oxopentyl)-amino-4-oxopyrimidine (R05048, EC 3.5.4.16). Catalysed by GTP cyclohydrolase IA: folE.
4) 2,5-Diamino-6-(5'-triphosphoryl-3',4'-trihydroxy-2'-oxopentyl)-amino-4-oxopyrimidine => 7,8-Dihydroneopterin 3'-triphosphate. 7,8-Dihydroneopterin 3'-triphosphate + H2O <=> 2,5-Diamino-6-(5'-triphosphoryl-3',4'-trihydroxy-2'-oxopentyl)-amino-4-oxopyrimidine (R04639, EC 3.5.4.16). Catalysed by GTP cyclohydrolase IA: folE.
5) 7,8-Dihydroneopterin 3'-triphosphate => Dihydroneopterin phosphate. Reaction R04638. No gene is listed for this step.
6) Dihydroneopterin phosphate => 7,8-Dihydroneopterin. Reaction R04621. No gene is listed for this step.
- Alternative to steps 5-6: 7,8-Dihydroneopterin 3'-triphosphate => 7,8-Dihydroneopterin. 7,8-Dihydroneopterin 3'-triphosphate + 3 H2O <=> 7,8-Dihydroneopterin + 3 Orthophosphate (R04620, EC 3.1.3.1). Catalysed by alkaline phosphatase: C1707_22115, C1707_22285; alkaline phosphatase D: C1707_04620, C1707_11315, C1707_17970, C1707_23995.
7) 7,8-Dihydroneopterin => 6-(Hydroxymethyl)-7,8-dihydropterin. 7,8-Dihydroneopterin <=> Glycolaldehyde + 6-(Hydroxymethyl)-7,8-dihydropterin (R03504, EC 4.1.2.25). Catalysed by 7,8-dihydroneopterin aldolase/epimerase/oxygenase: folB (C1707_02595).
8) 6-(Hydroxymethyl)-7,8-dihydropterin => 6-Hydroxymethyl-7,8-dihydropterin diphosphate. ATP + 6-(Hydroxymethyl)-7,8-dihydropterin <=> AMP + 6-Hydroxymethyl-7,8-dihydropterin diphosphate (R03503, EC 2.7.6.3). Catalysed by 2-amino-4-hydroxy-6-hydroxymethyldihydropteridine diphosphokinase: folK (C1707_14475).
9) From the product of step 7: 6-(Hydroxymethyl)-7,8-dihydropterin => Dihydropteroate. 6-(Hydroxymethyl)-7,8-dihydropterin + 4-Aminobenzoate <=> Dihydropteroate + H2O (R03066, EC 2.5.1.15). Catalysed by dihydropteroate synthase: folP (C1707_00680).
10) From the product of step 8: 6-Hydroxymethyl-7,8-dihydropterin diphosphate => Dihydropteroate. 6-Hydroxymethyl-7,8-dihydropterin diphosphate + 4-Aminobenzoate <=> Diphosphate + Dihydropteroate (R03067, EC 2.5.1.15). Catalysed by dihydropteroate synthase: folP.
11) Dihydropteroate => Dihydrofolate. ATP + Dihydropteroate + L-Glutamate <=> ADP + Orthophosphate + Dihydrofolate (R02237, EC 6.3.2.12, 6.3.2.17). Catalysed by dihydrofolate synthase / folylpolyglutamate synthase: C1707_07390.
12) Dihydrofolate <=> Tetrahydrofolate. Tetrahydrofolate + NAD+ <=> Dihydrofolate + NADH + H+ (R00936, EC 1.5.1.3). Catalysed by dihydrofolate reductase: C1707_23875. Alternatively: Tetrahydrofolate + NADP+ <=> Dihydrofolate + NADPH + H+ (R00939, EC 1.5.1.3). Catalysed by dihydrofolate reductase: C1707_23875.

## PreQ1 biosynthesis, GTP => 7-Aminomethyl-7-deazaguanine (module M00988, complete in this genome)
1) GTP => Formamidopyrimidine nucleoside triphosphate. Reaction R00428 (folE), as in step 1 of module M00126.
2) Formamidopyrimidine nucleoside triphosphate => 2,5-Diaminopyrimidine nucleoside triphosphate. Reaction R05046 (folE), as in step 2 of module M00126.
3) 2,5-Diaminopyrimidine nucleoside triphosphate => 2,5-Diamino-6-(5'-triphosphoryl-3',4'-trihydroxy-2'-oxopentyl)-amino-4-oxopyrimidine. Reaction R05048 (folE), as in step 3 of module M00126.
4) 2,5-Diamino-6-(5'-triphosphoryl-3',4'-trihydroxy-2'-oxopentyl)-amino-4-oxopyrimidine => 7,8-Dihydroneopterin 3'-triphosphate. Reaction R04639 (folE), as in step 4 of module M00126.
5) 7,8-Dihydroneopterin 3'-triphosphate => 6-Carboxy-5,6,7,8-tetrahydropterin. 7,8-Dihydroneopterin 3'-triphosphate + H2O <=> 6-Carboxy-5,6,7,8-tetrahydropterin + Acetaldehyde + Triphosphate (R09959, EC 4.1.2.50). Catalysed by 6-pyruvoyltetrahydropterin/6-carboxytetrahydropterin synthase: C1707_25570.
6) 6-Carboxy-5,6,7,8-tetrahydropterin => 7-Carboxy-7-carbaguanine. 6-Carboxy-5,6,7,8-tetrahydropterin <=> 7-Carboxy-7-carbaguanine + Ammonia (R10002, EC 4.3.99.3). Catalysed by 7-carboxy-7-deazaguanine synthase: queE (C1707_25575).
7) 7-Carboxy-7-carbaguanine => 7-Cyano-7-carbaguanine. 2 ATP + Ammonia + 7-Carboxy-7-carbaguanine <=> 2 AMP + 2 Diphosphate + 7-Cyano-7-carbaguanine (R09978, EC 6.3.4.20). Catalysed by 7-cyano-7-deazaguanine synthase: queC (C1707_25580).
8) 7-Cyano-7-carbaguanine => 7-Aminomethyl-7-carbaguanine. 7-Aminomethyl-7-carbaguanine + 2 NADP+ <=> 7-Cyano-7-carbaguanine + 2 NADPH + 2 H+ (R07605, EC 1.7.1.13). Catalysed by 7-cyano-7-deazaguanine reductase: C1707_01750.

## Molybdenum cofactor biosynthesis, GTP => molybdenum cofactor (module M00880, complete in this genome)
1) GTP => (8S)-3',8-Cyclo-7,8-dihydroguanosine 5'-triphosphate. GTP + S-Adenosyl-L-methionine + Reduced acceptor <=> (8S)-3',8-Cyclo-7,8-dihydroguanosine 5'-triphosphate + 5'-Deoxyadenosine + L-Methionine + Acceptor (R09394, EC 4.1.99.22). Catalysed by GTP 3',8-cyclase: C1707_07175.
2) (8S)-3',8-Cyclo-7,8-dihydroguanosine 5'-triphosphate => Precursor Z. (8S)-3',8-Cyclo-7,8-dihydroguanosine 5'-triphosphate + H2O <=> Precursor Z + Diphosphate (R11372, EC 4.6.1.17). Catalysed by cyclic pyranopterin monophosphate synthase: moaC (C1707_07195).
3) Precursor Z => Molybdopterin. Precursor Z + 2 Thiocarboxy-[sulfur-carrier protein] <=> Molybdopterin + 2 Sulfur-carrier protein (R09395, EC 2.8.1.12). Catalysed by molybdopterin synthase catalytic subunit: C1707_07185.
4) Molybdopterin => Adenylated molybdopterin. ATP + Molybdopterin <=> Diphosphate + Adenylated molybdopterin (R09726, EC 2.7.7.75). Catalysed by molybdopterin adenylyltransferase: moaB (C1707_07190).
5) Adenylated molybdopterin => Molybdoenzyme molybdenum cofactor. Adenylated molybdopterin + Molybdate <=> Molybdoenzyme molybdenum cofactor + AMP + H2O (R09735, EC 2.10.1.1). Catalysed by molybdopterin molybdotransferase: C1707_24350.

## Further reactions
- GTP => 2,5-Diamino-6-(5-phospho-D-ribosylamino)pyrimidin-4(3H)-one. GTP + 4 H2O <=> Formate + 2,5-Diamino-6-(5-phospho-D-ribosylamino)pyrimidin-4(3H)-one + 2 Orthophosphate (R00425, EC 3.5.4.25). Catalysed by 3,4-dihydroxy 2-butanone 4-phosphate synthase / GTP cyclohydrolase II: C1707_21740.
- 7,8-Dihydroneopterin 3'-triphosphate => 6-Pyruvoyltetrahydropterin. 7,8-Dihydroneopterin 3'-triphosphate <=> 6-Pyruvoyltetrahydropterin + Triphosphate (R04286, EC 4.2.3.12). Catalysed by 6-pyruvoyltetrahydropterin/6-carboxytetrahydropterin synthase: C1707_25570.
- 7,8-Dihydroneopterin => 7,8-Dihydroxanthopterin. 7,8-Dihydroneopterin + Oxygen <=> 7,8-Dihydroxanthopterin + Formate + Glycolaldehyde (R11037, EC 1.13.11.81). Catalysed by 7,8-dihydroneopterin aldolase/epimerase/oxygenase: folB.
- 7,8-Dihydroneopterin <=> 7,8-Dihydromonapterin (R11073, EC 5.1.99.8). Catalysed by 7,8-dihydroneopterin aldolase/epimerase/oxygenase: folB.
- Dihydrofolate <=> Folate. Dihydrofolate + NAD+ <=> Folate + NADH + H+ (R02235, EC 1.5.1.3). Catalysed by dihydrofolate reductase: C1707_23875.
- Folate => Tetrahydrofolate. Tetrahydrofolate + 2 NAD+ <=> Folate + 2 NADH + 2 H+ (R00937, EC 1.5.1.3). Catalysed by dihydrofolate reductase: C1707_23875.
- Tetrahydrofolate <=> THF-L-glutamate. ATP + Tetrahydrofolate + L-Glutamate <=> ADP + Orthophosphate + THF-L-glutamate (R00942, EC 6.3.2.17). Catalysed by dihydrofolate synthase / folylpolyglutamate synthase: C1707_07390.
- Folate => Tetrahydrofolate. Tetrahydrofolate + 2 NADP+ <=> Folate + 2 NADPH + 2 H+ (R00940, EC 1.5.1.3). Catalysed by dihydrofolate reductase: C1707_23875.
- Dihydrofolate <=> Folate. Dihydrofolate + NADP+ <=> Folate + NADPH + H+ (R02236, EC 1.5.1.3). Catalysed by dihydrofolate reductase: C1707_23875.
- Tetrahydrobiopterin => 4a-Hydroxytetrahydrobiopterin. L-Phenylalanine + Tetrahydrobiopterin + Oxygen <=> L-Tyrosine + 4a-Hydroxytetrahydrobiopterin (R07211, EC 1.14.16.1). Catalysed by phenylalanine-4-hydroxylase: C1707_19625.
- 4a-Hydroxytetrahydrobiopterin => Dihydrobiopterin. 4a-Hydroxytetrahydrobiopterin <=> Dihydrobiopterin + H2O (R04734, EC 4.2.1.96). Catalysed by 4a-hydroxytetrahydrobiopterin dehydratase: C1707_05090.
- 7,8-Dihydrobiopterin => Tetrahydrobiopterin. Tetrahydrobiopterin + NADP+ <=> 7,8-Dihydrobiopterin + NADPH + H+ (R11765, EC 1.5.1.3). Catalysed by dihydrofolate reductase: C1707_23875.
- Molybdoenzyme molybdenum cofactor => Guanylyl molybdenum cofactor. Molybdoenzyme molybdenum cofactor + GTP <=> Guanylyl molybdenum cofactor + Diphosphate (R11581, EC 2.7.7.77). Catalysed by molybdenum cofactor guanylyltransferase: C1707_01215.
- Chorismate => 4-Amino-4-deoxychorismate. Chorismate + L-Glutamine <=> 4-Amino-4-deoxychorismate + L-Glutamate (R01716, EC 2.6.1.85). Catalysed by para-aminobenzoate synthetase component I: pabB (C1707_07800).
- THF-polyglutamate <=> THF-polyglutamate. ATP + THF-polyglutamate(n) + L-Glutamate <=> ADP + Orthophosphate + THF-polyglutamate(n+1) (R04241, EC 6.3.2.17). Catalysed by dihydrofolate synthase / folylpolyglutamate synthase: C1707_07390.

## Modules complete in this genome
- Tetrahydrofolate biosynthesis, GTP => THF (M00126)
- Molybdenum cofactor biosynthesis, GTP => molybdenum cofactor (M00880)
- PreQ1 biosynthesis, GTP => 7-Aminomethyl-7-deazaguanine (M00988)
